One subsystem of Gut microbiome atlas model msp_0579, a genome-scale metabolic model of unclassified Lachnospiraceae (metagenomic species pangenome msp_0579): 6 reactions.
The model file names no subsystems; reactions are grouped by the subsystem or pathway that their identifiers have in BiGG, VMH, KEGG or MetaCyc, so a group may be only a fragment of its pathway.

1. rxn07573, EC 1.1.1.-
   NADPH + H+ + 3-Oxostearoyl-CoA -> NADP + 3-Hydroxystearoyl-CoA  (cytosol)

2. fatty-acid-CoA thioesterase (octadecanoate), EC 3.1.2.2
   H2O + strcoa -> CoA + H+ + ocdca  (cytosol)

3. Oleoyl-CoA hydrolase, EC 3.1.2.2
   H2O + Oleoyl-CoA -> CoA + H+ + Oleate  (cytosol)

4. Linoleoyl-CoA hydrolase, EC 3.1.2.2
   H2O + Linoleoyl-CoA -> CoA + H+ + Linoleate  (cytosol)

5. rxn11713, EC 3.1.2.2
   H2O + alpha-Linolenoyl-CoA -> CoA + H+ + Linolenate  (cytosol)

6. rxn11716, EC 3.1.2.2
   H2O + gamma-Linolenoyl-CoA -> CoA + H+ + Gamolenic acid  (cytosol)

Subsystem: Biosynthesis of unsaturated fatty acids